A KEGG organism pathway
Organism: Altererythrobacter epoxidivorans (Prokaryotes > Bacteria > Alphaproteobacteria > Altererythrobacter)
Genes are placed on KEGG's reference pathway by orthology. The organism may not use every step.

Interactions and regulation (reference wiring, genes placed by orthology):
Key: -> activation, -| inhibition, => induced expression, =| repressed expression, --- binding, -+- dissociation, ..> indirect effect, -/- lost interaction, ... state change.
AMC99_00238 [dnaA] => AMC99_00202 [dnaB]
AMC99_00674 [lon] -| AMC99_01754 [ccrM]
the complex of AMC99_02002 [clpP] + AMC99_02000 [clpX] -| AMC99_02766 [ctrA]
the complex of AMC99_02002 [clpP] + AMC99_02000 [clpX] -| AMC99_01458 [cpdR]
AMC99_02766 [ctrA] => AMC99_02737 [divK]; AMC99_01860 [ftsQ]; AMC99_01858 [ftsZ]; AMC99_01859 [ftsA]; AMC99_01866 [ftsW]; AMC99_01865 [murG]; AMC99_01754 [ccrM]; AMC99_00937 [flp] group (AMC99_00937 [flp], AMC99_00938 [flp], AMC99_01366 [flp], AMC99_01367 [flp], AMC99_01561 [flp])
AMC99_02737 [divK] -| AMC99_01468 [cckA]
AMC99_01468 [cckA] -> AMC99_01989 [chpT] (phosphorylation)
AMC99_01989 [chpT] -> AMC99_02766 [ctrA] (phosphorylation)
AMC99_01989 [chpT] -| AMC99_01458 [cpdR] (phosphorylation)

Genes:
AMC99_00674: ATP-dependent protease La Type I [K01338; EC 3.4.21.53]
AMC99_02002: ATP-dependent Clp protease proteolytic subunit [K01358; EC 3.4.21.92]
AMC99_00238: Chromosomal replication initiator protein DnaA [K02313]
AMC99_00202: Replicative DNA helicase [K02314; EC 5.6.2.3]
AMC99_01865: UDP-N-acetylglucosamine--N-acetylmuramyl-(pentapeptide) pyrophosphoryl-undecaprenol N-acetylglucosamine transferase [K02563; EC 2.4.1.227]
AMC99_00937: Flp pilus assembly protein, pilin Flp [K02651]
AMC99_00938: hypothetical protein [K02651]
AMC99_01366: Flp pilus assembly protein, pilin Flp [K02651]
AMC99_01367: Flp pilus assembly protein, pilin Flp [K02651]
AMC99_01561: hypothetical protein [K02651]
AMC99_01858: Cell division protein FtsZ [K03531]
AMC99_02000: ATP-dependent Clp protease ATP-binding subunit ClpX [K03544]
AMC99_01866: Cell division protein FtsW [K03588; EC 2.4.99.28]
AMC99_01860: Cell division protein FtsQ [K03589]
AMC99_01859: Cell division protein FtsA [K03590]
AMC99_02737: Chemotaxis protein CheV [K11443]
AMC99_00691: Membrane-associated zinc metalloprotease [K11749; EC 3.4.24.-]
AMC99_01754: Modification methylase [K13581; EC 2.1.1.72]
AMC99_02766: DNA-binding response regulator CtrA [K13584]
AMC99_01468: sensory box histidine kinase/response regulator [K13587; EC 2.7.13.3]
AMC99_01989: hypothetical protein [K13588]
AMC99_01458: Response regulator [K13589]

This pathway is Cell cycle - Caulobacter - Altererythrobacter epoxidivorans.
KEGG pathway aep04112
Class: Cellular Processes > Cell growth and death
